Lipoprotein biosynthesis (signal peptide cleavage) in Novosphingobium taihuense

Class: Protein modification. Proteins placed by automatic annotation (unreviewed entries).

Other members. Genes: lspA (GGR37_002618, A0A7W7ACH7)
